7,8-dihydroneopterin triphosphate biosynthesis in Bacteroides helcogenes P 36-108

Class: Cofactor biosynthesis. Proteins placed by automatic annotation (unreviewed entries).

Sub-pathway: 7,8-dihydroneopterin triphosphate from GTP
Step 1 of 1: GTP cyclohydrolase I (EC 3.5.4.16). Genes: folE (Bache_0078, E6SRU9)
  GTP + H2O = 7,8-dihydroneopterin 3'-triphosphate + formate + H(+) [RHEA:17473]
